catechol degradation I (meta-cleavage pathway)

Organism: Rhodobacter sphaeroides 2.4.1
Source: GCF_000012905Cyc 28.1 (computationally predicted pathway/genome database)

Identifier: PWY-5415
Pathway class: Catechol Degradation
Sub-pathways: 2-hydroxypenta-2,4-dienoate degradation; catechol degradation to 2-hydroxypentadienoate I
Evidence: computational

Reactions in order:
[catechol degradation to 2-hydroxypentadienoate I]
1. catechol + dioxygen => (2Z,4E)-2-hydroxy-6-oxohexa-2,4-dienoate + H+ (EC 1.13.11.2; CATECHOL-23-DIOXYGENASE-RXN)
   enzyme: putative catechol 2,3-dioxygenase, encoded by RSP_3021
2. (2Z,4E)-2-hydroxy-6-oxohexa-2,4-dienoate + H2O => (2Z)-2-hydroxypenta-2,4-dienoate + formate + H+ (EC 3.7.1.9; 3.7.1.9-RXN)
   no enzyme is linked to this step in the database
[2-hydroxypenta-2,4-dienoate degradation]
3. (2Z)-2-hydroxypenta-2,4-dienoate + H2O => (S)-4-hydroxy-2-oxopentanoate (EC 4.2.1.80; 2-OXOPENT-4-ENOATE-HYDRATASE-RXN)
   enzyme: 2-keto-4-pentenoate hydratase/2-oxohepta-3-ene-1 7-dioic acid hydratase, encoded by RSP_0173
4. (S)-4-hydroxy-2-oxopentanoate => acetaldehyde + pyruvate (EC 4.1.3.39; MHPELY-RXN)
   no enzyme is linked to this step in the database
5. acetaldehyde + coenzyme A + NAD+ <=> acetyl-CoA + NADH + H+ (EC 1.2.1.10; ACETALD-DEHYDROG-RXN)
   no enzyme is linked to this step in the database

Genes (2): RSP_3021, RSP_0173
